Transport, Inner Membrane in Nonomuraea candida NRRL B 24552 (part 2 of 2)
Subsystem of EMBL GEMs Nonomuraea candida NRRL B 24552, a genome-scale metabolic model of Nonomuraea candida NRRL B 24552. It holds 154 reactions and 122 genes.
The model file names no subsystems; reactions are grouped by the subsystem or pathway that their identifiers have in BiGG, VMH, KEGG or MetaCyc, so a group may be only a fragment of its pathway.

- H+ [periplasm] + L-Histidine [periplasm] <=> H+ [cytosol] + L-Histidine [cytosol]. L-histidine reversible transport via proton symport (periplasm), no gene assigned.
- H+ [periplasm] + Hypoxanthine [periplasm] => H+ [cytosol] + Hypoxanthine [cytosol]. Hypoxanthine transport in via proton symport (periplasm), encoded by WP_043638137.1.
- ATP [cytosol] + H2O [cytosol] + L-Isoleucine [periplasm] => ADP [cytosol] + H+ [cytosol] + L-Isoleucine [cytosol] + Phosphate [cytosol]. L-isoleucine transport via ABC system (periplasm), encoded by WP_043621720.1 and WP_043621723.1 and WP_043627619.1 and WP_043627621.1 and WP_043627628.1.
- ATP [cytosol] + H2O [cytosol] + Isethionic acid [periplasm] => ADP [cytosol] + H+ [cytosol] + Isethionic acid [cytosol] + Phosphate [cytosol]. Isethionate transport via ABC system (periplasm), encoded by (WP_043628989.1 and WP_043628994.1 and WP_043635297.1) or (WP_043628989.1 and WP_043635297.1 and WP_084774290.1) or (WP_043635295.1 and WP_043635297.1 and WP_084774290.1).
- Lactose [cytosol] + H+ [periplasm] => H+ [cytosol] + Lactose [periplasm]. Lactose transport via proton aniport (periplasm), encoded by WP_043620876.1 or WP_043629153.1 or WP_043632616.1.
- ATP [cytosol] + H2O [cytosol] + L-Leucine [periplasm] => ADP [cytosol] + H+ [cytosol] + L-Leucine [cytosol] + Phosphate [cytosol]. L-leucine transport via ABC system (periplasm), encoded by (WP_043621720.1 and WP_043621723.1 and WP_043627619.1 and WP_043627621.1 and WP_043627628.1) or (WP_043638822.1 and WP_043638825.1 and WP_043638828.1 and WP_043638832.1 and WP_052424210.1).
- ATP [cytosol] + H2O [cytosol] + Maltohexaose [periplasm] => ADP [cytosol] + H+ [cytosol] + Maltohexaose [cytosol] + Phosphate [cytosol]. Maltohexaose transport via ABC system (periplasm), encoded by (WP_043624757.1 and WP_043627915.1 and WP_084772724.1 and WP_084774667.1) or (WP_043627915.1 and WP_043631849.1 and WP_084772724.1 and WP_084774667.1) or (WP_043631849.1 and WP_043639408.1 and WP_084772724.1 and WP_084774667.1).
- Methanol [periplasm] <=> Methanol [cytosol]. Methanol reversible transport via diffusion (periplasm), spontaneous (no gene).
- ATP [cytosol] + H2O [cytosol] + Methanesulfonate [periplasm] => ADP [cytosol] + H+ [cytosol] + Methanesulfonate [cytosol] + Phosphate [cytosol]. Methanesulfonate transport via ABC system (periplasm), encoded by (WP_043628989.1 and WP_043628994.1 and WP_043635297.1) or (WP_043628989.1 and WP_043635297.1 and WP_084774290.1) or (WP_043635295.1 and WP_043635297.1 and WP_084774290.1).
- 2 H+ [periplasm] + Oxaloacetate [periplasm] => 2 H+ [cytosol] + Oxaloacetate [cytosol]. Oxaloacetate transport via proton symport 2 H  periplasm, encoded by WP_043628129.1.
- Formate [cytosol] + Oxalate [periplasm] <=> Oxalate [cytosol] + Formate [periplasm]. Oxalate:Formate antiporter (periplasm), encoded by WP_043618920.1.
- ATP [cytosol] + H2O [cytosol] + 1,2-didodecanoyl-sn-glycerol 3-phosphate [cytosol] => ADP [cytosol] + H+ [cytosol] + Phosphate [cytosol] + 1,2-didodecanoyl-sn-glycerol 3-phosphate [periplasm]. Phosphatidate transport via ABC system (n-C12:0, periplasm), encoded by WP_043614277.1 or WP_043628083.1.
- ATP [cytosol] + H2O [cytosol] + 1,2-ditetradecanoyl-sn-glycerol 3-phosphate [cytosol] => ADP [cytosol] + H+ [cytosol] + Phosphate [cytosol] + 1,2-ditetradecanoyl-sn-glycerol 3-phosphate [periplasm]. Phosphatidate transport via ABC system (n-C14:0, periplasm), encoded by WP_043614277.1 or WP_043628083.1.
- ATP [cytosol] + H2O [cytosol] + 1,2-ditetradec-7-enoyl-sn-glycerol 3-phosphate [cytosol] => ADP [cytosol] + H+ [cytosol] + Phosphate [cytosol] + 1,2-ditetradec-7-enoyl-sn-glycerol 3-phosphate [periplasm]. Phosphatidate transport via ABC system (n-C14:1, periplasm), encoded by WP_043614277.1 or WP_043628083.1.
- ATP [cytosol] + H2O [cytosol] + 1,2-dihexadecanoyl-sn-glycerol 3-phosphate [cytosol] => ADP [cytosol] + H+ [cytosol] + Phosphate [cytosol] + 1,2-dihexadecanoyl-sn-glycerol 3-phosphate [periplasm]. Phosphatidate transport via ABC system (n-C16:0, periplasm), encoded by WP_043614277.1 or WP_043628083.1.
- ATP [cytosol] + H2O [cytosol] + 1,2-dihexadec-9-enoyl-sn-glycerol 3-phosphate [cytosol] => ADP [cytosol] + H+ [cytosol] + Phosphate [cytosol] + 1,2-dihexadec-9-enoyl-sn-glycerol 3-phosphate [periplasm]. Phosphatidate transport via ABC system (n-C16:1, periplasm), encoded by WP_043614277.1 or WP_043628083.1.
- ATP [cytosol] + H2O [cytosol] + 1,2-dioctadecanoyl-sn-glycerol 3-phosphate [cytosol] => ADP [cytosol] + H+ [cytosol] + Phosphate [cytosol] + 1,2-dioctadecanoyl-sn-glycerol 3-phosphate [periplasm]. Phosphatidate transport via ABC system (n-C18:0, periplasm), encoded by WP_043614277.1 or WP_043628083.1.
- ATP [cytosol] + H2O [cytosol] + 1,2-dioctadec-11-enoyl-sn-glycerol 3-phosphate [cytosol] => ADP [cytosol] + H+ [cytosol] + Phosphate [cytosol] + 1,2-dioctadec-11-enoyl-sn-glycerol 3-phosphate [periplasm]. Phosphatidate transport via ABC system (n-C18:1, periplasm), encoded by WP_043614277.1 or WP_043628083.1.
- Sodium [periplasm] + Phenylacetic acid [periplasm] <=> Sodium [cytosol] + Phenylacetic acid [cytosol]. Phenylacetic acid transport via sodium symport MSF, no gene assigned.
- ATP [cytosol] + H2O [cytosol] + Phosphatidylethanolamine (didodecanoyl, n-C12:0) [cytosol] => ADP [cytosol] + H+ [cytosol] + Phosphate [cytosol] + Phosphatidylethanolamine (didodecanoyl, n-C12:0) [periplasm]. Phosphatidylethanolamine transport via ABC system (n-C12:0, periplasm), encoded by WP_043614277.1 or WP_043624039.1 or WP_043628083.1.
- ATP [cytosol] + H2O [cytosol] + Phosphatidylethanolamine (ditetradecanoyl, n-C14:0) [cytosol] => ADP [cytosol] + H+ [cytosol] + Phosphate [cytosol] + Phosphatidylethanolamine (ditetradecanoyl, n-C14:0) [periplasm]. Phosphatidylethanolamine transport via ABC system (n-C14:0, periplasm), encoded by WP_043614277.1 or WP_043628083.1.
- ATP [cytosol] + H2O [cytosol] + Phosphatidylethanolamine (ditetradec-7-enoyl, n-C14:1) [cytosol] => ADP [cytosol] + H+ [cytosol] + Phosphate [cytosol] + Phosphatidylethanolamine (ditetradec-7-enoyl, n-C14:1) [periplasm]. Phosphatidylethanolamine transport via ABC system (n-C14:1, periplasm), encoded by WP_043614277.1 or WP_043628083.1.
- ATP [cytosol] + H2O [cytosol] + Phosphatidylethanolamine (dihexadecanoyl, n-C16:0) [cytosol] => ADP [cytosol] + H+ [cytosol] + Phosphate [cytosol] + Phosphatidylethanolamine (dihexadecanoyl, n-C16:0) [periplasm]. Phosphatidylethanolamine transport via ABC system (n-C16:0, periplasm), encoded by WP_043614277.1 or WP_043624039.1 or WP_043628083.1.
- ATP [cytosol] + H2O [cytosol] + Phosphatidylethanolamine (dihexadec-9enoyl, n-C16:1) [cytosol] => ADP [cytosol] + H+ [cytosol] + Phosphate [cytosol] + Phosphatidylethanolamine (dihexadec-9enoyl, n-C16:1) [periplasm]. Phosphatidylethanolamine transport via ABC system (n-C16:1, periplasm), encoded by WP_043614277.1 or WP_043624039.1 or WP_043628083.1.
- ATP [cytosol] + H2O [cytosol] + Phosphatidylethanolamine (dioctadecanoyl, n-C18:0) [cytosol] => ADP [cytosol] + H+ [cytosol] + Phosphate [cytosol] + Phosphatidylethanolamine (dioctadecanoyl, n-C18:0) [periplasm]. Phosphatidylethanolamine transport via ABC system (n-C18:0, periplasm), encoded by WP_043614277.1 or WP_043624039.1 or WP_043628083.1.
- ATP [cytosol] + H2O [cytosol] + Phosphatidylethanolamine (dioctadec-11-enoyl, n-C18:1) [cytosol] => ADP [cytosol] + H+ [cytosol] + Phosphate [cytosol] + Phosphatidylethanolamine (dioctadec-11-enoyl, n-C18:1) [periplasm]. Phosphatidylethanolamine transport via ABC system (n-C18:1, periplasm), encoded by WP_043614277.1 or WP_043624039.1 or WP_043628083.1.
- ATP [cytosol] + H2O [cytosol] + Phosphatidylglycerol (didodecanoyl, n-C12:0) [cytosol] => ADP [cytosol] + H+ [cytosol] + Phosphate [cytosol] + Phosphatidylglycerol (didodecanoyl, n-C12:0) [periplasm]. Phosphatidylglycerol transport via ABC system (n-C12:0, periplasm), encoded by WP_043614277.1 or WP_043628083.1.
- ATP [cytosol] + H2O [cytosol] + Phosphatidylglycerol (ditetradecanoyl, n-C14:0) [cytosol] => ADP [cytosol] + H+ [cytosol] + Phosphate [cytosol] + Phosphatidylglycerol (ditetradecanoyl, n-C14:0) [periplasm]. Phosphatidylglycerol transport via ABC system (n-C14:0, periplasm), encoded by WP_043614277.1 or WP_043628083.1.
- ATP [cytosol] + H2O [cytosol] + Phosphatidylglycerol (ditetradec-7-enoyl, n-C14:1) [cytosol] => ADP [cytosol] + H+ [cytosol] + Phosphate [cytosol] + Phosphatidylglycerol (ditetradec-7-enoyl, n-C14:1) [periplasm]. Phosphatidylglycerol transport via ABC system (n-C14:1, periplasm), encoded by WP_043614277.1 or WP_043628083.1.
- ATP [cytosol] + H2O [cytosol] + Phosphatidylglycerol (dihexadecanoyl, n-C16:0) [cytosol] => ADP [cytosol] + H+ [cytosol] + Phosphate [cytosol] + Phosphatidylglycerol (dihexadecanoyl, n-C16:0) [periplasm]. Phosphatidylglycerol transport via ABC system (n-C16:0, periplasm), encoded by WP_043614277.1 or WP_043628083.1.
- ATP [cytosol] + H2O [cytosol] + Phosphatidylglycerol (dihexadec-9-enoyl, n-C16:1) [cytosol] => ADP [cytosol] + H+ [cytosol] + Phosphate [cytosol] + Phosphatidylglycerol (dihexadec-9-enoyl, n-C16:1) [periplasm]. Phosphatidylglycerol transport via ABC system (n-C16:1, periplasm), encoded by WP_043614277.1 or WP_043628083.1.
- ATP [cytosol] + H2O [cytosol] + Phosphatidylglycerol (dioctadecanoyl, n-C18:0) [cytosol] => ADP [cytosol] + H+ [cytosol] + Phosphate [cytosol] + Phosphatidylglycerol (dioctadecanoyl, n-C18:0) [periplasm]. Phosphatidylglycerol transport via ABC system (n-C18:0, periplasm), encoded by WP_043614277.1 or WP_043628083.1.
- ATP [cytosol] + H2O [cytosol] + Phosphatidylglycerol (dioctadec-11-enoyl, n-C18:1) [cytosol] => ADP [cytosol] + H+ [cytosol] + Phosphate [cytosol] + Phosphatidylglycerol (dioctadec-11-enoyl, n-C18:1) [periplasm]. Phosphatidylglycerol transport via ABC system (n-C18:1, periplasm), encoded by WP_043614277.1 or WP_043628083.1.
- ATP [cytosol] + H2O [cytosol] + Phosphatidylglycerophosphate (dihexadecanoyl, n-C16:0) [cytosol] => ADP [cytosol] + H+ [cytosol] + Phosphate [cytosol] + Phosphatidylglycerophosphate (dihexadecanoyl, n-C16:0) [periplasm]. Phosphatidylglycerophosphate transport via ABC system (n-C16:0, periplasm), encoded by WP_043614277.1 or WP_043624039.1 or WP_043628083.1.
- ATP [cytosol] + H2O [cytosol] + Protoheme [cytosol] => ADP [cytosol] + H+ [cytosol] + Phosphate [cytosol] + Protoheme [periplasm]. Protoheme transport via ABC system (periplasm) (EC 3.6.3.41), no gene assigned.
- H2O [cytosol] + Diphosphate [cytosol] => 2 Phosphate [cytosol] + H+ [periplasm]. Inorganic diphosphatase (one proton translocation) (periplasm) (EC 3.6.1.1), encoded by WP_043629839.1.
- H+ [periplasm] + Propionate (n-C3:0) [periplasm] => H+ [cytosol] + Propionate (n-C3:0) [cytosol]. H+/Propionate symporter (periplasm), encoded by WP_043638485.1.
- Sodium [periplasm] + Propionate (n-C3:0) [periplasm] => Sodium [cytosol] + Propionate (n-C3:0) [cytosol]. Na+/Propionate symporter (periplasm), encoded by WP_043638485.1.
- ATP [cytosol] + H2O [cytosol] + L-Proline [periplasm] => ADP [cytosol] + H+ [cytosol] + Phosphate [cytosol] + L-Proline [cytosol]. L-proline transport via ABC system (periplasm), encoded by (WP_043616634.1 and WP_084772307.1 and WP_084772309.1) or (WP_043638822.1 and WP_043638825.1 and WP_043638828.1 and WP_043638832.1 and WP_052424210.1).
- H+ [periplasm] + L-Proline [periplasm] <=> H+ [cytosol] + L-Proline [cytosol]. L-proline reversible transport via proton symport (periplasm), no gene assigned.
- ATP [cytosol] + H2O [cytosol] + L-Prolinylglycine [periplasm] => ADP [cytosol] + H+ [cytosol] + Phosphate [cytosol] + L-Prolinylglycine [cytosol]. L-Prolinylglycine (Pro-Gly) transport via ABC system (periplasm), encoded by (WP_043620278.1 and WP_043640735.1 and WP_043641031.1 and WP_052422756.1 and WP_052423821.1) or (WP_043620278.1 and WP_043641031.1 and WP_052422756.1 and WP_052422773.1 and WP_052423821.1) or (WP_043633524.1 and WP_043640735.1 and WP_043640737.1 and WP_052422756.1 and WP_052423821.1) or (WP_043633524.1 and WP_043640737.1 and WP_052422756.1 and WP_052422773.1 and WP_052423821.1) or (WP_043640735.1 and WP_043640737.1 and WP_043641031.1 and WP_052422756.1 and WP_052423821.1) or (WP_043640737.1 and WP_043641031.1 and WP_052422756.1 and WP_052422773.1 and WP_052423821.1).
- H+ [periplasm] + Psicoselysine [periplasm] => H+ [cytosol] + Psicoselysine [cytosol]. Psicoselysine transport via proton symport (periplasm), no gene assigned.
- ATP [cytosol] + H2O [cytosol] + Putrescine [periplasm] => ADP [cytosol] + H+ [cytosol] + Phosphate [cytosol] + Putrescine [cytosol]. Putrescine transport via ABC system (periplasm) (EC 3.6.3.31), encoded by WP_043634980.1 and WP_043634984.1 and WP_052423848.1 and WP_084772223.1.
- H+ [periplasm] + Putrescine [periplasm] => H+ [cytosol] + Putrescine [cytosol]. Putrescine transport in via proton symport, encoded by WP_084773431.1.
- Sodium [periplasm] + Pyruvate [periplasm] => Sodium [cytosol] + Pyruvate [cytosol]. Pyruvate transport via sodium symport, encoded by WP_043638485.1.
- ATP [cytosol] + H2O [cytosol] + D-Ribose [periplasm] => ADP [cytosol] + H+ [cytosol] + Phosphate [cytosol] + D-Ribose [cytosol]. D-ribose transport via ABC system (periplasm) (EC 3.6.3.17), encoded by WP_043624402.1 or (WP_043629987.1 and WP_043629989.1 and WP_043637672.1) or (WP_043628928.1 and WP_043629989.1 and WP_043630103.1 and WP_043637672.1) or (WP_043629987.1 and WP_043629989.1 and WP_043630103.1 and WP_043637672.1).
- ATP [cytosol] + H2O [cytosol] + Salmochelin-S4 [cytosol] => ADP [cytosol] + H+ [cytosol] + Phosphate [cytosol] + Salmochelin-S4 [periplasm]. Salmochelin S4 transport via ABC system periplasm, encoded by WP_043631207.1.
- Phosphoenolpyruvate [cytosol] + Salicin [periplasm] => Pyruvate [cytosol] + Salicin 6-phosphate [cytosol]. Salicin transport via PEPPyr  periplasm, no gene assigned.
- H+ [periplasm] + L-Serine [periplasm] <=> H+ [cytosol] + L-Serine [cytosol]. L-serine reversible transport via proton symport (periplasm), no gene assigned.
- H+ [periplasm] + Shikimate [periplasm] => H+ [cytosol] + Shikimate [cytosol]. Shikimate transport in via proton symport (periplasm), encoded by WP_043631551.1 or WP_084772857.1.
- ATP [cytosol] + H2O [cytosol] + Sulfoacetate [periplasm] => ADP [cytosol] + H+ [cytosol] + Phosphate [cytosol] + Sulfoacetate [cytosol]. Sulfoacetate transport via ABC system (periplasm), encoded by (WP_043628989.1 and WP_043635297.1 and WP_084774290.1) or (WP_043635295.1 and WP_043635297.1 and WP_084774290.1).
- D-tartrate [periplasm] <=> D-tartrate [cytosol]. D Tartrate facilitated transport periplasm, no gene assigned.
- ATP [cytosol] + H2O [cytosol] + Taurine [periplasm] => ADP [cytosol] + H+ [cytosol] + Phosphate [cytosol] + Taurine [cytosol]. Taurine transport via ABC system (periplasm) (EC 3.6.3.36), encoded by WP_043628989.1 and WP_043628994.1 and WP_043635297.1.
- H+ [periplasm] + 4-Hydroxybenzoate [periplasm] <=> 4-Hydroxybenzoate [cytosol] + H+ [cytosol]. UHBZ1t LPAREN pp RPAREN, encoded by WP_043615112.1.
- H+ [periplasm] + Uracil [periplasm] => H+ [cytosol] + Uracil [cytosol]. Uracil transport in via proton symport (periplasm), encoded by WP_052423870.1.
- Urea [periplasm] <=> Urea [cytosol]. Urea transport via facilitate diffusion (periplasm), encoded by WP_043614245.1.
- ATP [cytosol] + H2O [cytosol] + L-Valine [periplasm] => ADP [cytosol] + H+ [cytosol] + Phosphate [cytosol] + L-Valine [cytosol]. L-valine transport via ABC system (periplasm), encoded by WP_043621720.1 and WP_043621723.1 and WP_043627619.1 and WP_043627621.1 and WP_043627628.1.
- ATP [cytosol] + H2O [cytosol] + D-Xylose [periplasm] => ADP [cytosol] + H+ [cytosol] + Phosphate [cytosol] + D-Xylose [cytosol]. D-xylose transport via ABC system (periplasm), encoded by WP_043629992.1 and WP_043630105.1 and WP_052423556.1.
- H+ [periplasm] + D-Xylose [periplasm] => H+ [cytosol] + D-Xylose [cytosol]. D-xylose transport in via proton symport (periplasm), encoded by WP_052422305.1.
- H+ [periplasm] + L-Xylulose [periplasm] => H+ [cytosol] + L-Xylulose [cytosol]. L-xylulose transport in via proton symport (periplasm), no gene assigned.
- L-Arabinose [periplasm] + H+ [periplasm] <=> L-Arabinose [cytosol] + H+ [cytosol]. L-arabinose transport via proton symport (periplasm), encoded by WP_043636523.1 or WP_084772869.1.
- L-Arabinose [cytosol] + H+ [periplasm] => H+ [cytosol] + L-Arabinose [periplasm]. L-arabinose transport via proton antiport (periplasm), encoded by WP_043620876.1 or WP_043632616.1.
- H+ [periplasm] + Arsenate [periplasm] <=> Arsenate [cytosol] + H+ [cytosol]. Arsenate reversible transport via symport (periplasm), encoded by WP_043625096.1.
- Arsenate [cytosol] + Sodium [periplasm] => Sodium [cytosol] + Arsenate [periplasm]. Arsenate transporter via sodium antiport (periplasm), encoded by WP_043627168.1.
- H+ [periplasm] + D Arabinose [periplasm] => H+ [cytosol] + D Arabinose [cytosol]. D-arabinose transport via proton symport (periplasm), encoded by WP_043636523.1 or WP_084772869.1.
- H+ [periplasm] + D Arabinose [cytosol] => H+ [cytosol] + D Arabinose [periplasm]. D-arabinose transport via proton antiport (periplasm), encoded by WP_043620876.1 or WP_043628925.1.
- ATP [cytosol] + Reduced glutathione [cytosol] + H2O [cytosol] => ADP [cytosol] + H+ [cytosol] + Phosphate [cytosol] + Reduced glutathione [periplasm]. Glutathione export via ABC system (cytoplasm to periplasm), encoded by WP_043624039.1.
- ATP [cytosol] + H2O [cytosol] + Reduced glutathione [periplasm] => ADP [cytosol] + Reduced glutathione [cytosol] + H+ [cytosol] + Phosphate [cytosol]. Reduced glutathione via ABC system (periplasm), encoded by (WP_043614567.1 and WP_043627956.1 and WP_043640733.1 and WP_043640735.1) or (WP_043622172.1 and WP_043627956.1 and WP_043633519.1 and WP_052422756.1) or (WP_043622172.1 and WP_043627956.1 and WP_043640733.1 and WP_043640735.1).
- ATP [cytosol] + H2O [cytosol] + L-Lysine [periplasm] => ADP [cytosol] + H+ [cytosol] + L-Lysine [cytosol] + Phosphate [cytosol]. L-lysine transport via ABC system (periplasm) (EC 3.6.3.21), encoded by WP_043614989.1 and WP_084772113.1.
- L-Lysine [cytosol] + H+ [periplasm] => H+ [cytosol] + L-Lysine [periplasm]. L-lysine transport out via proton antiport (cytoplasm to periplasm), encoded by WP_043627268.1.
- H+ [periplasm] + Melibiose [periplasm] => H+ [cytosol] + Melibiose [cytosol]. Melibiose transport in via symport (periplasm), encoded by WP_043618424.1 or WP_043623152.1.
- Melibiose [cytosol] + H+ [periplasm] => H+ [cytosol] + Melibiose [periplasm]. Melibiose transport in via antiport (periplasm), encoded by WP_043620876.1 or WP_043632616.1.
- ATP [cytosol] + H2O [cytosol] + Spermidine [periplasm] => ADP [cytosol] + H+ [cytosol] + Phosphate [cytosol] + Spermidine [cytosol]. Spermidine transport via ABC system (periplasm) (EC 3.6.3.31), encoded by WP_043634980.1 and WP_043634984.1 and WP_052423848.1 and WP_084772223.1.
- Spermidine [cytosol] + H+ [periplasm] => H+ [cytosol] + Spermidine [periplasm]. Spermidine transport out via proton antiport (periplasm), encoded by WP_043626430.1 and WP_043635443.1.
- L-Threonine [cytosol] + H+ [periplasm] => H+ [cytosol] + L-Threonine [periplasm]. L-threonine efflux transport via proton antiport (periplasm), encoded by WP_043628129.1.
- H+ [periplasm] + L-Threonine [periplasm] <=> H+ [cytosol] + L-Threonine [cytosol]. L-threonine reversible transport via proton symport (periplasm), no gene assigned.